MapMan bin: Protein homeostasis > autophagy > phagophore expansion > membrane shuttling > ATG9-2-18 membrane-recruiting complex > component ATG2
Species: Davidia involucrata
Database: MapMan bin assignment (PLAZA 5.0)
Identifier: 19.3.3.5.1.2
Parent bin: Protein homeostasis > autophagy > phagophore expansion > membrane shuttling > ATG9-2-18 membrane-recruiting complex

Genes assigned to this bin (2):
- Dinv23615
- Dinv42150
